# Amino acid metabolism > biosynthesis > shikimate family > phenylalanine and tyrosine > prephenate aminotransferase (PPA-AT)

Organism: Populus trichocarpa
Source: MapMan bin assignment (PLAZA 5.0)

Genes assigned to this bin (2):
- LOC7471529 (bifunctional aspartate aminotransferase and glutamate/aspartate-prephenate aminotransferase)
- LOC7490231 (bifunctional aspartate aminotransferase and glutamate/aspartate-prephenate aminotransferase)

Identifier: 4.1.5.2.2
Parent bin: Amino acid metabolism > biosynthesis > shikimate family > phenylalanine and tyrosine
